Organism: Panicum hallii
Source: MapMan bin assignment (PLAZA 5.0)

Alpha-type components (11):
Pahal.9G582600, Pahal.2G347100, Pahal.9G445200, Pahal.1G319600, Pahal.1G009200, Pahal.8G232700, Pahal.5G118200, Pahal.4G312700, Pahal.6G295900, Pahal.3G034700, Pahal.1G027100

Beta-type components (11):
Pahal.1G063100 Pahal.2G324000 Pahal.2G330700 Pahal.4G071000 Pahal.4G322300 Pahal.4G333400 Pahal.5G058600 Pahal.5G504800 Pahal.6G275200 Pahal.9G062500 Pahal.9G127800

MapMan bin: Protein homeostasis > ubiquitin-proteasome system > 26S proteasome > 20S core particle
Identifier: 19.2.5.1
Parent bin: Protein homeostasis > ubiquitin-proteasome system > 26S proteasome
Child terms with annotated genes: Protein homeostasis > ubiquitin-proteasome system > 26S proteasome > 20S core particle > alpha-type components (11); Protein homeostasis > ubiquitin-proteasome system > 26S proteasome > 20S core particle > beta-type components (11)
